Pyrroloquinoline quinone biosynthesis in Azoarcus indigens

Class: Cofactor biosynthesis. Proteins placed by automatic annotation (unreviewed entries).

Member: pyrroloquinoline-quinone synthase (EC 1.3.3.11). Genes: pqqC (C7389_11091, A0A4R6DZT7)
  6-(2-amino-2-carboxyethyl)-7,8-dioxo-1,2,3,4,7,8-hexahydroquinoline-2,4-dicarboxylate + 3 O2 = pyrroloquinoline quinone + 2 H2O2 + 2 H2O + H(+) [RHEA:10692]
Member: PqqA peptide cyclase (EC 1.21.98.4). Genes: pqqE (C7389_11093, A0A4R6DXG2)
  [PQQ precursor protein] + S-adenosyl-L-methionine = E-Y cross-linked-[PQQ precursor protein] + 5'-deoxyadenosine + L-methionine + H(+) [RHEA:56836]
Other members. Genes: pqqB (C7389_11090, A0A4R6DXH9), C7389_11092 (A0A4R6DZ75)
